Nitrogen metabolism in Maritalea myrionectae DSM 19524
Subsystem of EMBL GEMs Maritalea myrionectae DSM 19524, a genome-scale metabolic model of Maritalea myrionectae DSM 19524. It holds 7 reactions and 8 genes.
The model file names no subsystems; reactions are grouped by the subsystem or pathway that their identifiers have in BiGG, VMH, KEGG or MetaCyc, so a group may be only a fragment of its pathway.

reaction | equation | compartment | EC | gene rule | PMID
ALLTN: Allantoinase | Allantoin + H2O → Allantoate + H+ | cytosol | 3.5.2.5 | WP_027835418.1 or WP_027836159.1 or WP_036223022.1 | -
GLYCL_2: GLYCL 2 | CO2 + 5,10-Methylenetetrahydrofolate + NADH + Ammonium → Glycine + NAD+ + 5,6,7,8-Tetrahydrofolate | cytosol | 2.1.2.10 | WP_027833632.1 or WP_027834835.1 | -
H2CO3D: Carboxylic acid dissociation | CO2 + H2O ⇌ Carbonic acid | cytosol | - | WP_027835939.1 | -
NAR_syn: Ferredoxin-nitrate reductase | 2 H+ + Nitrate + 2 Reduced ferredoxin → H2O + Nitrite + 2 Oxidized ferredoxin | cytosol | 1.7.7.2 | WP_027833306.1 | -
NTRIR3pp: Nitrite Reductase (Ubiquinole-8, periplasm) | 3 Ubiquinol-8 [cytosol] + 2 H+ [periplasm] + Nitrite [periplasm] → 3 Ubiquinone-8 [cytosol] + 2 H2O [periplasm] + Ammonium [periplasm] | several | - | - | -
NTRIR4pp: Nitrite Reductase (Menaquinole-8, periplasm) | 3 Menaquinol 8 [cytosol] + 2 H+ [periplasm] + Nitrite [periplasm] → 3 Menaquinone 8 [cytosol] + 2 H2O [periplasm] + Ammonium [periplasm] | several | - | - | -
UGLYCH: Ureidoglycolate hydrolase | 2 H+ + H2O + (-)-Ureidoglycolate → CO2 + Glyoxylate + 2 Ammonium | cytosol | 3.5.3.19 | WP_027835683.1 | -